Protein biosynthesis > ribosome biogenesis > large ribosomal subunit (LSU) > LSU proteome > component uL13
Glycine max, MapMan bin assignment (MapMan store resource 533)

Identifier: 17.1.2.1.12
Parent bin: Protein biosynthesis > ribosome biogenesis > large ribosomal subunit (LSU) > LSU proteome

Genes assigned to this bin (5):
LOC100808497 LOC100527190 LOC100499978 LOC100813340 LOC100784830
